Organism: Ceratophyllum demersum
Source: MapMan bin assignment (PLAZA 5.0)

Subunit alpha (1):
CDE06G2352

Subunit beta (1):
CDE10G1185

MapMan bin: Amino acid metabolism > degradation > branched-chain amino acid > leucine > methylcrotonoyl-CoA carboxylase heterodimer
Identifier: 4.2.7.5.1
Parent bin: Amino acid metabolism > degradation > branched-chain amino acid > leucine
Child terms with annotated genes: Amino acid metabolism > degradation > branched-chain amino acid > leucine > methylcrotonoyl-CoA carboxylase heterodimer > subunit alpha (1); Amino acid metabolism > degradation > branched-chain amino acid > leucine > methylcrotonoyl-CoA carboxylase heterodimer > subunit beta (1)
